Arginine biosynthesis

Organism: Pistacia vera
Source: Plant Reactome R-PVE-1119263; GO: obsolete L-arginine biosynthetic process via ornithine (GO:0042450)

Inferred computationally, by protein orthology, from the curated rice pathway; names of forms and residue numbers follow that pathway's proteins.

Part of: Amino acid biosynthesis

Steps in order:

Step 1. L-Glu converts to NAcGlu
L-Glu + Ac-CoA → NAcGlu + CoA-SH
Takes place in: plastid stroma
Enzyme or catalyst: LOC116131427, L-glutamate N-acetyltransferase activity, acting on acetyl-CoA as donor (EC 2.3.1.1)
Where:
  L-Glu = L-glutamate(1-)
  Ac-CoA = acetyl-CoA(4-)
  NAcGlu = N-acetyl-L-glutamic acid
  CoA-SH = coenzyme A(4-)
Followed by: step 2

Step 2. Conversion of NAcGlu to N-acetylglutamyl phosphate
NAcGlu + ATP → N-acetylglutamyl-phosphate + ADP
Takes place in: plastid stroma
Enzyme or catalyst: LOC116138884, acetylglutamate kinase activity (EC 2.7.2.8)
Where:
  N-acetylglutamyl-phosphate = N-acetyl-L-gamma-glutamyl phosphate
Followed by: step 3

Step 3. Conversion of N-acetylglutamyl phosphate to N-acetyl-L-glutamate-5-semialdehyde
N-acetylglutamyl-phosphate + NADPH → N-acetyl-L-glutamate 5-semialdehyde + NADP+ + Pi
Takes place in: plastid stroma
Enzyme or catalyst: LOC116107294, N-acetyl-gamma-glutamyl-phosphate reductase (NADP+) activity (EC 1.2.1.38)
Where:
  N-acetyl-L-glutamate 5-semialdehyde = 2-acetamido-5-oxopentanoic acid
Followed by: step 4

Step 4. Conversion of L-Glu to N-acetyl-L-ornithine
L-Glu + N-acetyl-L-glutamate 5-semialdehyde → N-acetyl-L-ornithine + 2OG
Takes place in: plastid stroma
Enzyme or catalyst: Homologues of acetylornithine transaminase, aspartate-semialdehyde dehydrogenase (NADP+) activity (EC 1.2.1.11)
Where:
  N-acetyl-L-ornithine = N(2)-acetyl-L-ornithine
  2OG = 2-oxoglutarate(2-)
  Homologues of acetylornithine transaminase = any of LOC116133519, LOC116146648
Followed by: step 5, step 6

Step 5. Synthesis of L-Ornithine catalyzed by acetyltransferase
N-acetyl-L-ornithine + L-Glu → L-Orn + NAcGlu
Takes place in: plastid stroma
Enzyme or catalyst: LOC116118003, L-glutamate N-acetyltransferase activity, acting on acetyl-L-ornithine as donor (EC 2.3.1.35)
Where:
  L-Orn = L-ornithinium(1+)
Followed by: step 7
Leads on, in another pathway, to: ornithine carbamoyltransferase (in Proline biosynthesis V (from arginine)); Ornithine carbamoyltransferase (in Arginine biosynthesis II (acetyl cycle)); ornithine carbamoyltransferase (L-ornithine to L-citrulline) (in Citrulline biosynthesis)

Step 6. Synthesis of L-Ornithine catalyzed by deacetylase
N-acetyl-L-ornithine + H2O → L-Orn + CH3COO-
Takes place in: plastid stroma
Enzyme or catalyst: LOC116142373, acetylornithine deacetylase activity (EC 3.5.1.16)
Where:
  CH3COO- = acetic acid
Followed by: step 7
Leads on, in another pathway, to: ornithine carbamoyltransferase (in Proline biosynthesis V (from arginine)); ornithine carbamoyltransferase (L-ornithine to L-citrulline) (in Citrulline biosynthesis)

Step 7. Conversion of L-Ornithine to L-citrulline
L-Orn + CAP → L-Cit + Pi
Takes place in: plastid stroma
Enzyme or catalyst: LOC116119421, ornithine carbamoyltransferase activity (EC 2.1.3.3)
Where:
  CAP = carbamoyl phosphate
  L-Cit = L-citrulline zwitterion
Follows, from another pathway: arginase (in Citrulline biosynthesis)
Followed by: step 8

Step 8. Conversion of L-citrulline to L-argininosuccinate
L-Asp + L-Cit + ATP → N-(L-Arginino)succinate + PPi + adenosine 5'-monophosphate
Takes place in: plastid stroma
Enzyme or catalyst: Homologues of argininosuccinate synthase, argininosuccinate synthase activity (EC 6.3.4.5)
Where:
  L-Asp = L-aspartate(1-)
  N-(L-Arginino)succinate = (N(omega)-L-arginino)succinate(1-)
  Homologues of argininosuccinate synthase = any of LOC116120800, LOC116111488

Members (10): LOC116107294, LOC116111488, LOC116118003, LOC116119421, LOC116120800, LOC116131427, LOC116133519, LOC116138884, LOC116142373, LOC116146648